A KEGG organism pathway
Organism: Lepisosteus oculatus (spotted gar) (Eukaryotes > Animals > Fishes > other Actinopterygii)
The steps and any description are KEGG's general ones. This genome's genes are matched to them by orthology.

[Reactions]
- 1-Methylxanthine => 1-Methyluric acid. 1-Methylxanthine + H2O + Oxygen <=> 1-Methyluric acid + Hydrogen peroxide (R07942, EC 1.17.3.2). Catalysed by xanthine dehydrogenase/oxidase: xdh (102695048).
- 1,3,7-Trimethyluric acid => 3,6,8-Trimethylallantoin. 1,3,7-Trimethyluric acid + Oxygen + 2 H2O <=> 3,6,8-Trimethylallantoin + CO2 + Hydrogen peroxide (R07981, EC 1.7.3.3). Catalysed by urate oxidase: uox (102689735).
- 1,7-Dimethylxanthine <=> 5-Acetylamino-6-formylamino-3-methyluracil (R07940, EC 2.3.1.5). Catalysed by arylamine N-acetyltransferase: 102689755.
- 1,7-Dimethylxanthine => 1,7-Dimethyluric acid. 1,7-Dimethylxanthine + Oxygen + H2O <=> 1,7-Dimethyluric acid + Hydrogen peroxide (R07977, EC 1.17.3.2). Catalysed by xanthine dehydrogenase/oxidase: xdh.
- Theobromine => 3,7-Dimethyluric acid. Theobromine + H2O + Oxygen <=> 3,7-Dimethyluric acid + Hydrogen peroxide (R07978, EC 1.17.3.2). Catalysed by xanthine dehydrogenase/oxidase: xdh.
- 7-Methylxanthine => 7-Methyluric acid. 7-Methylxanthine + Oxygen + H2O <=> 7-Methyluric acid + Hydrogen peroxide (R07979, EC 1.17.3.2). Catalysed by xanthine dehydrogenase/oxidase: xdh.

The pathway described above: Caffeine metabolism - Lepisosteus oculatus (spotted gar)
KEGG pathway loc00232
Class: Metabolism > Biosynthesis of other secondary metabolites
